IMP biosynthesis via de novo pathway in Dromaius novaehollandiae

Class: Purine metabolism. Proteins placed by automatic annotation (unreviewed entries).

Sub-pathway: 5-amino-1-(5-phospho-D-ribosyl)imidazole from N(2)-formyl-N(1)-(5-phospho-D-ribosyl)glycinamide
Step 2 of 2: phosphoribosylformylglycinamidine cyclo-ligase (EC 6.3.3.1); phosphoribosylamine--glycine ligase (EC 6.3.4.13); phosphoribosylglycinamide formyltransferase 1 (EC 2.1.2.2). Genes: GART (A0A8C4KDN2), LOC112988207 (A0A8C4KG14)
  2-formamido-N(1)-(5-O-phospho-beta-D-ribosyl)acetamidine + ATP = 5-amino-1-(5-phospho-beta-D-ribosyl)imidazole + ADP + phosphate + H(+) [RHEA:23032]
  5-phospho-beta-D-ribosylamine + glycine + ATP = N(1)-(5-phospho-beta-D-ribosyl)glycinamide + ADP + phosphate + H(+) [RHEA:17453]
  N(1)-(5-phospho-beta-D-ribosyl)glycinamide + (6R)-10-formyltetrahydrofolate = N(2)-formyl-N(1)-(5-phospho-beta-D-ribosyl)glycinamide + (6S)-5,6,7,8-tetrahydrofolate + H(+) [RHEA:15053]

Sub-pathway: 5-amino-1-(5-phospho-D-ribosyl)imidazole-4-carboxamide from 5-amino-1-(5-phospho-D-ribosyl)imidazole-4-carboxylate
Step 2 of 2: adenylosuccinate lyase (EC 4.3.2.2). Genes: ADSL (A0A8C4JI08)
  N(6)-(1,2-dicarboxyethyl)-AMP = fumarate + AMP [RHEA:16853]
  (2S)-2-[5-amino-1-(5-phospho-beta-D-ribosyl)imidazole-4-carboxamido]succinate = 5-amino-1-(5-phospho-beta-D-ribosyl)imidazole-4-carboxamide + fumarate [RHEA:23920]

Sub-pathway: IMP from 5-formamido-1-(5-phospho-D-ribosyl)imidazole-4-carboxamide
Step 1 of 1: IMP cyclohydrolase (EC 3.5.4.10); phosphoribosylaminoimidazolecarboxamide formyltransferase (EC 2.1.2.3). Genes: ATIC (A0A8C4KIU6)
  IMP + H2O = 5-formamido-1-(5-phospho-D-ribosyl)imidazole-4-carboxamide [RHEA:18445]
  (6R)-10-formyltetrahydrofolate + 5-amino-1-(5-phospho-beta-D-ribosyl)imidazole-4-carboxamide = 5-formamido-1-(5-phospho-D-ribosyl)imidazole-4-carboxamide + (6S)-5,6,7,8-tetrahydrofolate [RHEA:22192]
  10-formyldihydrofolate + 5-amino-1-(5-phospho-beta-D-ribosyl)imidazole-4-carboxamide = 5-formamido-1-(5-phospho-D-ribosyl)imidazole-4-carboxamide + 7,8-dihydrofolate [RHEA:59144]

Sub-pathway: N(1)-(5-phospho-D-ribosyl)glycinamide from 5-phospho-alpha-D-ribose 1-diphosphate
Step 1 of 2: amidophosphoribosyltransferase (EC 2.4.2.14). Genes: PPAT (A0A8C4JY93)
  5-phospho-beta-D-ribosylamine + L-glutamate + diphosphate = 5-phospho-alpha-D-ribose 1-diphosphate + L-glutamine + H2O [RHEA:14905]

Not placed at a step:
Other members. Genes: PAICS (A0A8C4K5Q6)
